DNA replication - Candidatus Nitrososphaera gargensis
KEGG pathway nga03030
Organism: Candidatus Nitrososphaera gargensis (Prokaryotes > Archaea > Nitrososphaerota > Nitrososphaera)
Derived from the reference map by orthology, which does not show that the pathway is active here.
Class: Genetic Information Processing > Replication and repair

A complex network of interacting proteins and enzymes is required for DNA replication. Generally, DNA replication follows a multistep enzymatic pathway. At the DNA replication fork, a DNA helicase (DnaB or MCM complex) precedes the DNA synthetic machinery and unwinds the duplex parental DNA in cooperation with the SSB or RPA. On the leading strand, replication occurs continuously in a 5 to 3 direction, whereas on the lagging strand, DNA replication occurs discontinuously by synthesis and joining of short Okazaki fragments. In prokaryotes, the leading strand replication apparatus consists of a DNA polymerase (pol III core), a sliding clamp (beta), and a clamp loader (gamma delta complex). The DNA primase (DnaG) is needed to form RNA primers. Normally, during replication of the lagging-strand DNA template, an RNA primer is removed either by an RNase H or by the 5 to 3 exonuclease activity of DNA pol I, and the DNA ligase joins the Okazaki fragments. In eukaryotes, three DNA polymerases (alpha, delta, and epsilon) have been identified. DNA primase forms a permanent complex with DNA polymerase alpha. PCNA and RFC function as a clamp and a clamp loader. FEN 1 and RNase H1 remove the RNA from the Okazaki fragments and DNA ligase I joins the DNA.

## Genes
  Ngar_c19290: UPF0095 protein [K02316; EC 2.7.7.101]
  Ngar_c13160: putative ribonuclease H [K03469; EC 3.1.26.4]
  Ngar_c21460: hypothetical protein [K03469; EC 3.1.26.4]
  rnhB (Ngar_c34560): ribonuclease HII [K03470; EC 3.1.26.4]
  polB2 (Ngar_c27820): DNA polymerase [K02319; EC 2.7.7.7]
  dpo (Ngar_c34170): DNA polymerase [K02319; EC 2.7.7.7]
  polB1 (Ngar_c00020): DNA polymerase II small subunit [K02323; EC 2.7.7.7]
  polC (Ngar_c35970): DNA polymerase II large subunit [K02322; EC 2.7.7.7]
  mcm (Ngar_c07300): minichromosome maintenance complex protein [K10726; EC 5.6.2.3]
  priA (Ngar_c16160): DNA primase, small subunit [K02683; EC 2.7.7.102]
  priB (Ngar_c16170): DNA primase, large subunit [K18882]
  pcn (Ngar_c25260): DNA polymerase sliding clamp [K04802]
  rfcS (Ngar_c07260): replication factor [K04801]
